Organism: Sorghum bicolor
Source: MapMan bin assignment (PLAZA 5.0)

NACK-PQR signalling pathway (8):
LOC8076598, LOC8056210, LOC8075371, LOC8071336, LOC8067915, LOC110430990, LOC8059201, LOC8062876

Katanin ATP-dependent microtubule severing complex (5):
- LOC8067101 (katanin p80 WD40 repeat-containing subunit B1 homolog)
- LOC8068028 (katanin p60 ATPase-containing subunit A1)
- LOC8076464 (katanin p80 WD40 repeat-containing subunit B1 homolog)
- LOC8082354 (katanin p80 WD40 repeat-containing subunit B1 homolog)
- Sobic.010G114200

MapMan bin: Cell cycle organisation > cytokinesis > phragmoplast disassembly
Identifier: 13.4.4
Parent bin: Cell cycle organisation > cytokinesis
Child terms with annotated genes: Cell cycle organisation > cytokinesis > phragmoplast disassembly > NACK-PQR signalling pathway (8); Cell cycle organisation > cytokinesis > phragmoplast disassembly > Katanin ATP-dependent microtubule severing complex (5)
